LPS lipid A biosynthesis in Methylobacterium nonmethylotrophicum

Class: Bacterial outer membrane biogenesis. Proteins placed by automatic annotation (unreviewed entries).

Member: UDP-N-acetylglucosamine diphosphorylase (EC 2.7.7.23); glucosamine-1-phosphate N-acetyltransferase (EC 2.3.1.157). Genes: glmU (EU555_14960, A0A4Z0NP78)
  N-acetyl-alpha-D-glucosamine 1-phosphate + UTP + H(+) = UDP-N-acetyl-alpha-D-glucosamine + diphosphate [RHEA:13509]
  alpha-D-glucosamine 1-phosphate + acetyl-CoA = N-acetyl-alpha-D-glucosamine 1-phosphate + CoA + H(+) [RHEA:13725]
Member: UDP-3-O-(3-hydroxymyristoyl)glucosamine N-acyltransferase (EC 2.3.1.191). Genes: lpxD (EU555_12255, A0A4Z0NRZ2)
  a UDP-3-O-[(3R)-3-hydroxyacyl]-alpha-D-glucosamine + a (3R)-hydroxyacyl-[ACP] = a UDP-2-N,3-O-bis[(3R)-3-hydroxyacyl]-alpha-D-glucosamine + holo-[ACP] + H(+) [RHEA:53836]
